Organism: Salvia bowleyana
Source: MapMan bin assignment (PLAZA 5.0)

Genes assigned to this bin (3):
- SalBow1G0848
- SalBow1G5753
- SalBow1G8050

MapMan bin: RNA processing > RNA surveillance > exosome complex > EXO9 core complex > component CSL4
Identifier: 16.4.1.1.8
Parent bin: RNA processing > RNA surveillance > exosome complex > EXO9 core complex
